L-kynurenine degradation in Eumeta japonica

Class: Amino-acid degradation. Proteins placed by automatic annotation (unreviewed entries).

Sub-pathway: kynurenate from L-kynurenine
Step 1 of 2: cysteine-S-conjugate beta-lyase (EC 4.4.1.13). Genes: KYAT3 (EVAR_52955_1, A0A4C1YZY5)
  an S-substituted L-cysteine + H2O = a thiol + pyruvate + NH4(+) [RHEA:18121]
